One subsystem of EMBL GEMs Arcobacter skirrowii L403, a genome-scale metabolic model of Arcobacter skirrowii L403: 5 reactions and 5 genes.
The model file names no subsystems; reactions are grouped by the subsystem or pathway that their identifiers have in BiGG, VMH, KEGG or MetaCyc, so a group may be only a fragment of its pathway.

- L-Malate + Nicotinamide adenine dinucleotide => CO2 + Nicotinamide adenine dinucleotide - reduced + Pyruvate in the cytosol. Malic enzyme (NAD) (EC 1.1.1.39), encoded by WP_066408820.1.
- L-Malate + Nicotinamide adenine dinucleotide phosphate => CO2 + Nicotinamide adenine dinucleotide phosphate - reduced + Pyruvate in the cytosol. Malic enzyme (NADP) (EC 1.1.1.40), encoded by WP_066408820.1.
- H2O + Diphosphate => H+ + 2 Phosphate in the cytosol. Inorganic diphosphatase (EC 3.6.1.1), encoded by WP_066159490.1 or WP_066407717.1 or WP_066408476.1.
- H2O + Inorganic triphosphate => H+ + Phosphate + Diphosphate in the cytosol. Inorganic triphosphatase (EC 3.6.1.25), encoded by WP_066159490.1 or WP_066408476.1.
- ATP + Oxaloacetate => ADP + CO2 + Phosphoenolpyruvate in the cytosol. Phosphoenolpyruvate carboxykinase (EC 4.1.1.49), encoded by WP_066408548.1.

Subsystem: Anaplerotic Reactions